Pyridoxal 5'-phosphate salvage in Brevundimonas subvibrioides ATCC 15264

Class: Cofactor metabolism. Proteins placed by automatic annotation (unreviewed entries).

Sub-pathway: pyridoxal 5'-phosphate from pyridoxine 5'-phosphate
Step 1 of 1: pyridoxal 5'-phosphate synthase (EC 1.4.3.5). Genes: pdxH (Bresu_2334, D9QK59)
  pyridoxine 5'-phosphate + O2 = pyridoxal 5'-phosphate + H2O2 [RHEA:15149]
  pyridoxamine 5'-phosphate + O2 + H2O = pyridoxal 5'-phosphate + H2O2 + NH4(+) [RHEA:15817]
